One subsystem of EMBL GEMs Dickeya paradisiaca NCPPB 2511, a genome-scale metabolic model of Dickeya paradisiaca NCPPB 2511: 218 reactions and 27 genes (part 2 of 2).
The model file names no subsystems; reactions are grouped by the subsystem or pathway that their identifiers have in BiGG, VMH, KEGG or MetaCyc, so a group may be only a fragment of its pathway.

114. Lysophospholipase L2 (2-acylglycerophosphotidate, n-C14:1), EC 3.1.1.5
   2-tetradec-7-enoyl-sn-glycerol 3-phosphate + H2O → Glycerol 3-phosphate + 2 H+ + Tetradecenoate (n-C14:1)  (cytosol)
   Genes: WP_012763885.1

115. Lysophospholipase L2 (2-acylglycerophosphotidate, n-C16:0), EC 3.1.1.5
   2-hexadecanoyl-sn-glycerol 3-phosphate + H2O → Glycerol 3-phosphate + 2 H+ + Hexadecanoate (n-C16:0)  (cytosol)
   Genes: WP_012763885.1

116. Lysophospholipase L2 (2-acylglycerophosphotidate, n-C16:1)
   2-hexadec-9-enoyl-sn-glycerol 3-phosphate + H2O → Glycerol 3-phosphate + 2 H+ + Hexadecenoate (n-C16:1)  (cytosol)
   Genes: WP_012763885.1

117. Lysophospholipase L2 (2-acylglycerophosphotidate, n-C18:0), EC 3.1.1.5
   2-octadecanoyl-sn-glycerol 3-phosphate + H2O → Glycerol 3-phosphate + 2 H+ + Octadecanoate (n-C18:0)  (cytosol)
   Genes: WP_012763885.1

118. Lysophospholipase L2 (2-acylglycerophosphotidate, n-C18:1)
   2-octadec-11-enoyl-sn-glycerol 3-phosphate + H2O → Glycerol 3-phosphate + 2 H+ + Octadecenoate (n-C18:1)  (cytosol)
   Genes: WP_012763885.1

119. Lysophospholipase L2 (2-acylglycerophosphoethanolamine, n-C12:0)
   2-Acyl-sn-glycero-3-phosphoethanolamine (n-C12:0) + H2O → Dodecanoate (n-C12:0) + Sn-Glycero-3-phosphoethanolamine + H+  (cytosol)
   Genes: WP_012763885.1

120. Glycerophosphodiester phosphodiesterase (Glycerophosphoethanolamine), EC 3.1.4.46
   Sn-Glycero-3-phosphoethanolamine + H2O → Ethanolamine + Glycerol 3-phosphate + H+  (cytosol)
   Genes: WP_015855502.1

121. Lysophospholipase L2 (2-acylglycerophosphoethanolamine, n-C14:0)
   2-Acyl-sn-glycero-3-phosphoethanolamine (n-C14:0) + H2O → Sn-Glycero-3-phosphoethanolamine + H+ + Tetradecanoate (n-C14:0)  (cytosol)
   Genes: WP_012763885.1

122. Lysophospholipase L2 (2-acylglycerophosphoethanolamine, n-C14:1)
   2-Acyl-sn-glycero-3-phosphoethanolamine (n-C14:1) + H2O → Sn-Glycero-3-phosphoethanolamine + H+ + Tetradecenoate (n-C14:1)  (cytosol)
   Genes: WP_012763885.1

123. Lysophospholipase L2 (2-acylglycerophosphoethanolamine, n-C16:0), EC 3.1.1.5
   2-Acyl-sn-glycero-3-phosphoethanolamine (n-C16:0) + H2O → Sn-Glycero-3-phosphoethanolamine + H+ + Hexadecanoate (n-C16:0)  (cytosol)
   Genes: WP_012763885.1

124. Lysophospholipase L2 (2-acylglycerophosphoethanolamine, n-C16:1)
   2-Acyl-sn-glycero-3-phosphoethanolamine (n-C16:1) + H2O → Sn-Glycero-3-phosphoethanolamine + H+ + Hexadecenoate (n-C16:1)  (cytosol)
   Genes: WP_012763885.1

125. Lysophospholipase L2 (2-acylglycerophosphoethanolamine, n-C18:0), EC 3.1.1.5
   2-Acyl-sn-glycero-3-phosphoethanolamine (n-C18:0) + H2O → Sn-Glycero-3-phosphoethanolamine + H+ + Octadecanoate (n-C18:0)  (cytosol)
   Genes: WP_012763885.1

126. Lysophospholipase L2 (2-acylglycerophosphoethanolamine, n-C18:1)
   2-Acyl-sn-glycero-3-phosphoethanolamine (n-C18:1) + H2O → Sn-Glycero-3-phosphoethanolamine + H+ + Octadecenoate (n-C18:1)  (cytosol)
   Genes: WP_012763885.1

127. Lysophospholipase L2 (2-acylglycerophosphoglycerol, n-C12:0)
   2-Acyl-sn-glycero-3-phosphoglycerol (n-C12:0) + H2O → Dodecanoate (n-C12:0) + Glycerophosphoglycerol + H+  (cytosol)
   Genes: WP_012763885.1

128. Glycerophosphodiester phosphodiesterase (Glycerophosphoglycerol), EC 3.1.4.46
   Glycerophosphoglycerol + H2O → Glycerol + Glycerol 3-phosphate + H+  (cytosol)
   Genes: WP_015855502.1

129. Lysophospholipase L2 (2-acylglycerophosphoglycerol, n-C14:0)
   2-Acyl-sn-glycero-3-phosphoglycerol (n-C14:0) + H2O → Glycerophosphoglycerol + H+ + Tetradecanoate (n-C14:0)  (cytosol)
   Genes: WP_012763885.1

130. Lysophospholipase L2 (2-acylglycerophosphoglycerol, n-C14:1)
   2-Acyl-sn-glycero-3-phosphoglycerol (n-C14:1) + H2O → Glycerophosphoglycerol + H+ + Tetradecenoate (n-C14:1)  (cytosol)
   Genes: WP_012763885.1

131. Lysophospholipase L2 (2-acylglycerophosphoglycerol, n-C16:0)
   2-Acyl-sn-glycero-3-phosphoglycerol (n-C16:0) + H2O → Glycerophosphoglycerol + H+ + Hexadecanoate (n-C16:0)  (cytosol)
   Genes: WP_012763885.1

132. Lysophospholipase L2 (2-acylglycerophosphoglycerol, n-C16:1)
   2-Acyl-sn-glycero-3-phosphoglycerol (n-C16:1) + H2O → Glycerophosphoglycerol + H+ + Hexadecenoate (n-C16:1)  (cytosol)
   Genes: WP_012763885.1

133. Lysophospholipase L2 (2-acylglycerophosphoglycerol, n-C18:0)
   2-Acyl-sn-glycero-3-phosphoglycerol (n-C18:0) + H2O → Glycerophosphoglycerol + H+ + Octadecanoate (n-C18:0)  (cytosol)
   Genes: WP_012763885.1

134. Lysophospholipase L2 (2-acylglycerophosphoglycerol, n-C18:1)
   2-Acyl-sn-glycero-3-phosphoglycerol (n-C18:1) + H2O → Glycerophosphoglycerol + H+ + Octadecenoate (n-C18:1)  (cytosol)
   Genes: WP_012763885.1

135. Phosphatidylglycerol phosphate phosphatase (periplasm, n-C14:0), EC 3.1.3.27
   H2O + Phosphatidylglycerophosphate (didodecanoyl, n-C12:0) → Phosphatidylglycerol (didodecanoyl, n-C12:0) + Phosphate  (periplasm)
   Genes: WP_012765314.1 or WP_015854573.1

136. Cardiolipin synthase (periplasmic, n-C12:0)
   2 Phosphatidylglycerol (didodecanoyl, n-C12:0) ⇌ Cardiolipin (tetradodecanoyl, n-C12:0) + Glycerol  (periplasm)
   Genes: WP_012763930.1 or WP_012765555.1 or WP_015854114.1

137. Cardiolipin hydrolase (periplasm, n-C12:0)
   Cardiolipin (tetradodecanoyl, n-C12:0) + H2O → H+ + 1,2-didodecanoyl-sn-glycerol 3-phosphate + Phosphatidylglycerol (didodecanoyl, n-C12:0)  (periplasm)

138. Phospholipase A1 (phosphatidate, n-C12:0) (periplasm), EC 3.1.1.32
   H2O + 1,2-didodecanoyl-sn-glycerol 3-phosphate → 2-dodecanoyl-sn-glycerol 3-phosphate + Dodecanoate (n-C12:0)  (periplasm)
   Genes: WP_012763881.1

139. Phospholipase A2 (phosphatidate, n-C12:0) (periplasm), EC 3.1.1.4
   H2O + 1,2-didodecanoyl-sn-glycerol 3-phosphate → 1-dodecanoyl-sn-glycerol 3-phosphate + Dodecanoate (n-C12:0) + H+  (periplasm)
   Genes: WP_012763881.1

140. Lysophospholipase L1 (2-acylglycerophosphotidate, n-C12:0) (periplasm), EC 3.1.1.5
   1-dodecanoyl-sn-glycerol 3-phosphate + H2O → Dodecanoate (n-C12:0) + Glycerol 3-phosphate + H+  (periplasm)
   Genes: WP_012764676.1

141. Phospholipase A1 (phosphatidylglycerol, n-C12:0) (periplasm)
   H2O + Phosphatidylglycerol (didodecanoyl, n-C12:0) → 2-Acyl-sn-glycero-3-phosphoglycerol (n-C12:0) + Dodecanoate (n-C12:0) + H+  (periplasm)
   Genes: WP_012763881.1

142. Phospholipase A2 (phosphatidylglycerol, n-C12:0) (periplasm)
   H2O + Phosphatidylglycerol (didodecanoyl, n-C12:0) → 1-Acyl-sn-glycero-3-phosphoglycerol (n-C12:0) + Dodecanoate (n-C12:0) + H+  (periplasm)
   Genes: WP_012763881.1

143. Lysophospholipase L1 (2-acylglycerophosphoglycerol, n-C12:0) (periplasm)
   1-Acyl-sn-glycero-3-phosphoglycerol (n-C12:0) + H2O → Dodecanoate (n-C12:0) + Glycerophosphoglycerol + H+  (periplasm)
   Genes: WP_012764676.1

144. Cardiolipin synthase (periplasmic, n-C14:0)
   2 Phosphatidylglycerol (ditetradecanoyl, n-C14:0) ⇌ Cardiolipin (tetratetradecanoyl, n-C14:0) + Glycerol  (periplasm)
   Genes: WP_012763930.1 or WP_012765555.1 or WP_015854114.1

145. Cardiolipin hydrolase (periplasm, n-C14:0)
   Cardiolipin (tetratetradecanoyl, n-C14:0) + H2O → H+ + 1,2-ditetradecanoyl-sn-glycerol 3-phosphate + Phosphatidylglycerol (ditetradecanoyl, n-C14:0)  (periplasm)

146. Phospholipase A1 (phosphatidate, n-C14:0) (periplasm), EC 3.1.1.32
   H2O + 1,2-ditetradecanoyl-sn-glycerol 3-phosphate → 2-tetradecanoyl-sn-glycerol 3-phosphate + Tetradecanoate (n-C14:0)  (periplasm)
   Genes: WP_012763881.1

147. Phospholipase A2 (phosphatidate, n-C14:0) (periplasm), EC 3.1.1.4
   H2O + 1,2-ditetradecanoyl-sn-glycerol 3-phosphate → 1-tetradecanoyl-sn-glycerol 3-phosphate + H+ + Tetradecanoate (n-C14:0)  (periplasm)
   Genes: WP_012763881.1

148. Lysophospholipase L1 (2-acylglycerophosphotidate, n-C14:0) (periplasm), EC 3.1.1.5
   1-tetradecanoyl-sn-glycerol 3-phosphate + H2O → Glycerol 3-phosphate + H+ + Tetradecanoate (n-C14:0)  (periplasm)
   Genes: WP_012764676.1

149. Phospholipase A1 (phosphatidylglycerol, n-C14:0) (periplasm)
   H2O + Phosphatidylglycerol (ditetradecanoyl, n-C14:0) → 2-Acyl-sn-glycero-3-phosphoglycerol (n-C14:0) + H+ + Tetradecanoate (n-C14:0)  (periplasm)
   Genes: WP_012763881.1

150. Phospholipase A2 (phosphatidylglycerol, n-C14:0) (periplasm)
   H2O + Phosphatidylglycerol (ditetradecanoyl, n-C14:0) → 1-Acyl-sn-glycero-3-phosphoglycerol (n-C14:0) + H+ + Tetradecanoate (n-C14:0)  (periplasm)
   Genes: WP_012763881.1

151. Lysophospholipase L1 (2-acylglycerophosphoglycerol, n-C14:0) (periplasm)
   1-Acyl-sn-glycero-3-phosphoglycerol (n-C14:0) + H2O → Glycerophosphoglycerol + H+ + Tetradecanoate (n-C14:0)  (periplasm)
   Genes: WP_012764676.1

152. Cardiolipin synthase (periplasmic, n-C14:1)
   2 Phosphatidylglycerol (ditetradec-7-enoyl, n-C14:1) ⇌ Cardiolipin (tetratetradec-7-enoyl, n-C14:1) + Glycerol  (periplasm)
   Genes: WP_012763930.1 or WP_012765555.1 or WP_015854114.1

153. Cardiolipin hydrolase (periplasm, n-C14:1)
   Cardiolipin (tetratetradec-7-enoyl, n-C14:1) + H2O → H+ + 1,2-ditetradec-7-enoyl-sn-glycerol 3-phosphate + Phosphatidylglycerol (ditetradec-7-enoyl, n-C14:1)  (periplasm)

154. Phospholipase A1 (phosphatidate, n-C14:1) (periplasm), EC 3.1.1.32
   H2O + 1,2-ditetradec-7-enoyl-sn-glycerol 3-phosphate → 2-tetradec-7-enoyl-sn-glycerol 3-phosphate + Tetradecenoate (n-C14:1)  (periplasm)
   Genes: WP_012763881.1

155. Phospholipase A2 (phosphatidate, n-C14:1) (periplasm), EC 3.1.1.4
   H2O + 1,2-ditetradec-7-enoyl-sn-glycerol 3-phosphate → 1-tetradec-7-enoyl-sn-glycerol 3-phosphate + H+ + Tetradecenoate (n-C14:1)  (periplasm)
   Genes: WP_012763881.1

156. Lysophospholipase L1 (2-acylglycerophosphotidate, n-C14:1) (periplasm), EC 3.1.1.5
   1-tetradec-7-enoyl-sn-glycerol 3-phosphate + H2O → Glycerol 3-phosphate + H+ + Tetradecenoate (n-C14:1)  (periplasm)
   Genes: WP_012764676.1

157. Phospholipase A1 (phosphatidylglycerol, n-C14:1) (periplasm)
   H2O + Phosphatidylglycerol (ditetradec-7-enoyl, n-C14:1) → 2-Acyl-sn-glycero-3-phosphoglycerol (n-C14:1) + H+ + Tetradecenoate (n-C14:1)  (periplasm)
   Genes: WP_012763881.1

158. Phospholipase A2 (phosphatidylglycerol, n-C14:1) (periplasm)
   H2O + Phosphatidylglycerol (ditetradec-7-enoyl, n-C14:1) → 1-Acyl-sn-glycero-3-phosphoglycerol (n-C14:1) + H+ + Tetradecenoate (n-C14:1)  (periplasm)
   Genes: WP_012763881.1

159. Lysophospholipase L1 (2-acylglycerophosphoglycerol, n-C14:1) (periplasm)
   1-Acyl-sn-glycero-3-phosphoglycerol (n-C14:1) + H2O → Glycerophosphoglycerol + H+ + Tetradecenoate (n-C14:1)  (periplasm)
   Genes: WP_012764676.1

160. Cardiolipin synthase (periplasmic, n-C16:0)
   2 Phosphatidylglycerol (dihexadecanoyl, n-C16:0) ⇌ Cardiolipin (tetrahexadecanoyl, n-C16:0) + Glycerol  (periplasm)
   Genes: WP_012763930.1 or WP_012765555.1 or WP_015854114.1

161. Cardiolipin hydrolase (periplasm, n-C16:0)
   Cardiolipin (tetrahexadecanoyl, n-C16:0) + H2O → H+ + 1,2-dihexadecanoyl-sn-glycerol 3-phosphate + Phosphatidylglycerol (dihexadecanoyl, n-C16:0)  (periplasm)

162. Phospholipase A1 (phosphatidate, n-C16:0) (periplasm), EC 3.1.1.32
   H2O + 1,2-dihexadecanoyl-sn-glycerol 3-phosphate → 2-hexadecanoyl-sn-glycerol 3-phosphate + Hexadecanoate (n-C16:0)  (periplasm)
   Genes: WP_012763881.1

163. Phospholipase A2 (phosphatidate, n-C16:0) (periplasm), EC 3.1.1.4
   H2O + 1,2-dihexadecanoyl-sn-glycerol 3-phosphate → 1-hexadecanoyl-sn-glycerol 3-phosphate + H+ + Hexadecanoate (n-C16:0)  (periplasm)
   Genes: WP_012763881.1

164. Lysophospholipase L1 (2-acylglycerophosphotidate, n-C16:0) (periplasm), EC 3.1.1.5
   1-hexadecanoyl-sn-glycerol 3-phosphate + H2O → Glycerol 3-phosphate + H+ + Hexadecanoate (n-C16:0)  (periplasm)
   Genes: WP_012764676.1

165. Phospholipase A1 (phosphatidylglycerol, n-C16:0) (periplasm)
   H2O + Phosphatidylglycerol (dihexadecanoyl, n-C16:0) → 2-Acyl-sn-glycero-3-phosphoglycerol (n-C16:0) + H+ + Hexadecanoate (n-C16:0)  (periplasm)
   Genes: WP_012763881.1

166. Phospholipase A2 (phosphatidylglycerol, n-C16:0) (periplasm)
   H2O + Phosphatidylglycerol (dihexadecanoyl, n-C16:0) → 1-Acyl-sn-glycero-3-phosphoglycerol (n-C16:0) + H+ + Hexadecanoate (n-C16:0)  (periplasm)
   Genes: WP_012763881.1

167. Lysophospholipase L1 (2-acylglycerophosphoglycerol, n-C16:0) (periplasm)
   1-Acyl-sn-glycero-3-phosphoglycerol (n-C16:0) + H2O → Glycerophosphoglycerol + H+ + Hexadecanoate (n-C16:0)  (periplasm)
   Genes: WP_012764676.1

168. Cardiolipin synthase (periplasmic, n-C16:1)
   2 Phosphatidylglycerol (dihexadec-9-enoyl, n-C16:1) ⇌ Cardiolipin (tetrahexadec-9-enoyl, n-C16:1) + Glycerol  (periplasm)
   Genes: WP_012763930.1 or WP_012765555.1 or WP_015854114.1

169. Cardiolipin hydrolase (periplasm, n-C16:1)
   Cardiolipin (tetrahexadec-9-enoyl, n-C16:1) + H2O → H+ + 1,2-dihexadec-9-enoyl-sn-glycerol 3-phosphate + Phosphatidylglycerol (dihexadec-9-enoyl, n-C16:1)  (periplasm)

170. Phospholipase A1 (phosphatidate, n-C16:1) (periplasm)
   H2O + 1,2-dihexadec-9-enoyl-sn-glycerol 3-phosphate → 2-hexadec-9-enoyl-sn-glycerol 3-phosphate + Hexadecenoate (n-C16:1)  (periplasm)
   Genes: WP_012763881.1

171. Phospholipase A2 (phosphatidate, n-C16:1) (periplasm)
   H2O + 1,2-dihexadec-9-enoyl-sn-glycerol 3-phosphate → 1-hexadec-9-enoyl-sn-glycerol 3-phosphate + H+ + Hexadecenoate (n-C16:1)  (periplasm)
   Genes: WP_012763881.1

172. Lysophospholipase L1 (2-acylglycerophosphotidate, n-C16:1) (periplasm)
   1-hexadec-9-enoyl-sn-glycerol 3-phosphate + H2O → Glycerol 3-phosphate + H+ + Hexadecenoate (n-C16:1)  (periplasm)
   Genes: WP_012764676.1

173. Phospholipase A1 (phosphatidylglycerol, n-C16:1) (periplasm)
   H2O + Phosphatidylglycerol (dihexadec-9-enoyl, n-C16:1) → 2-Acyl-sn-glycero-3-phosphoglycerol (n-C16:1) + H+ + Hexadecenoate (n-C16:1)  (periplasm)
   Genes: WP_012763881.1

174. Phospholipase A2 (phosphatidylglycerol, n-C16:1) (periplasm)
   H2O + Phosphatidylglycerol (dihexadec-9-enoyl, n-C16:1) → 1-Acyl-sn-glycero-3-phosphoglycerol (n-C16:1) + H+ + Hexadecenoate (n-C16:1)  (periplasm)
   Genes: WP_012763881.1

175. Lysophospholipase L1 (2-acylglycerophosphoglycerol, n-C16:1) (periplasm)
   1-Acyl-sn-glycero-3-phosphoglycerol (n-C16:1) + H2O → Glycerophosphoglycerol + H+ + Hexadecenoate (n-C16:1)  (periplasm)
   Genes: WP_012764676.1

176. Cardiolipin synthase (periplasmic, n-C18:0)
   2 Phosphatidylglycerol (dioctadecanoyl, n-C18:0) ⇌ Cardiolipin (tetraoctadecanoyl, n-C18:0) + Glycerol  (periplasm)
   Genes: WP_012763930.1 or WP_012765555.1 or WP_015854114.1

177. Cardiolipin hydrolase (periplasm, n-C18:0)
   Cardiolipin (tetraoctadecanoyl, n-C18:0) + H2O → H+ + 1,2-dioctadecanoyl-sn-glycerol 3-phosphate + Phosphatidylglycerol (dioctadecanoyl, n-C18:0)  (periplasm)

178. Phospholipase A1 (phosphatidate, n-C18:0) (periplasm), EC 3.1.1.32
   H2O + 1,2-dioctadecanoyl-sn-glycerol 3-phosphate → 2-octadecanoyl-sn-glycerol 3-phosphate + Octadecanoate (n-C18:0)  (periplasm)
   Genes: WP_012763881.1

179. Phospholipase A2 (phosphatidate, n-C18:0) (periplasm), EC 3.1.1.4
   H2O + 1,2-dioctadecanoyl-sn-glycerol 3-phosphate → 1-octadecanoyl-sn-glycerol 3-phosphate + H+ + Octadecanoate (n-C18:0)  (periplasm)
   Genes: WP_012763881.1

180. Lysophospholipase L1 (2-acylglycerophosphotidate, n-C18:0) (periplasm), EC 3.1.1.5
   1-octadecanoyl-sn-glycerol 3-phosphate + H2O → Glycerol 3-phosphate + H+ + Octadecanoate (n-C18:0)  (periplasm)
   Genes: WP_012764676.1

181. Phospholipase A1 (phosphatidylglycerol, n-C18:0) (periplasm)
   H2O + Phosphatidylglycerol (dioctadecanoyl, n-C18:0) → 2-Acyl-sn-glycero-3-phosphoglycerol (n-C18:0) + H+ + Octadecanoate (n-C18:0)  (periplasm)
   Genes: WP_012763881.1

182. Phospholipase A2 (phosphatidylglycerol, n-C18:0) (periplasm)
   H2O + Phosphatidylglycerol (dioctadecanoyl, n-C18:0) → 1-Acyl-sn-glycero-3-phosphoglycerol (n-C18:0) + H+ + Octadecanoate (n-C18:0)  (periplasm)
   Genes: WP_012763881.1

183. Lysophospholipase L1 (2-acylglycerophosphoglycerol, n-C18:0) (periplasm)
   1-Acyl-sn-glycero-3-phosphoglycerol (n-C18:0) + H2O → Glycerophosphoglycerol + H+ + Octadecanoate (n-C18:0)  (periplasm)
   Genes: WP_012764676.1

184. Cardiolipin synthase (periplasmic, n-C18:1)
   2 Phosphatidylglycerol (dioctadec-11-enoyl, n-C18:1) ⇌ Cardiolipin (tetraoctadec-11-enoyl, n-C18:1) + Glycerol  (periplasm)
   Genes: WP_012763930.1 or WP_012765555.1 or WP_015854114.1

185. Cardiolipin hydrolase (periplasm, n-C18:1)
   Cardiolipin (tetraoctadec-11-enoyl, n-C18:1) + H2O → H+ + 1,2-dioctadec-11-enoyl-sn-glycerol 3-phosphate + Phosphatidylglycerol (dioctadec-11-enoyl, n-C18:1)  (periplasm)

186. Phospholipase A1 (phosphatidate, n-C18:1) (periplasm)
   H2O + 1,2-dioctadec-11-enoyl-sn-glycerol 3-phosphate → 2-octadec-11-enoyl-sn-glycerol 3-phosphate + Octadecenoate (n-C18:1)  (periplasm)
   Genes: WP_012763881.1

187. Phospholipase A2 (phosphatidate, n-C18:1) (periplasm)
   H2O + 1,2-dioctadec-11-enoyl-sn-glycerol 3-phosphate → 1-octadec-11-enoyl-sn-glycerol 3-phosphate + H+ + Octadecenoate (n-C18:1)  (periplasm)
   Genes: WP_012763881.1

188. Lysophospholipase L1 (2-acylglycerophosphotidate, n-C18:1) (periplasm)
   1-octadec-11-enoyl-sn-glycerol 3-phosphate + H2O → Glycerol 3-phosphate + H+ + Octadecenoate (n-C18:1)  (periplasm)
   Genes: WP_012764676.1

189. Phospholipase A1 (phosphatidylglycerol, n-C18:1) (periplasm)
   H2O + Phosphatidylglycerol (dioctadec-11-enoyl, n-C18:1) → 2-Acyl-sn-glycero-3-phosphoglycerol (n-C18:1) + H+ + Octadecenoate (n-C18:1)  (periplasm)
   Genes: WP_012763881.1

190. Phospholipase A2 (phosphatidylglycerol, n-C18:1) (periplasm)
   H2O + Phosphatidylglycerol (dioctadec-11-enoyl, n-C18:1) → 1-Acyl-sn-glycero-3-phosphoglycerol (n-C18:1) + H+ + Octadecenoate (n-C18:1)  (periplasm)
   Genes: WP_012763881.1

191. Lysophospholipase L1 (2-acylglycerophosphoglycerol, n-C18:1) (periplasm)
   1-Acyl-sn-glycero-3-phosphoglycerol (n-C18:1) + H2O → Glycerophosphoglycerol + H+ + Octadecenoate (n-C18:1)  (periplasm)
   Genes: WP_012764676.1

192. Phosphatidylglycerol phosphate phosphatase (periplasm, n-C14:0)
   H2O + Phosphatidylglycerophosphate (ditetradecanoyl, n-C14:0) → Phosphatidylglycerol (ditetradecanoyl, n-C14:0) + Phosphate  (periplasm)
   Genes: WP_012765314.1 or WP_015854573.1

193. Phosphatidylglycerol phosphate phosphatase (periplasm, n-C14:1)
   H2O + Phosphatidylglycerophosphate (ditetradec-7-enoyl, n-C14:1) → Phosphatidylglycerol (ditetradec-7-enoyl, n-C14:1) + Phosphate  (periplasm)
   Genes: WP_012765314.1 or WP_015854573.1

194. Phosphatidylglycerol phosphate phosphatase (periplasm, n-C16:0), EC 3.1.3.27
   H2O + Phosphatidylglycerophosphate (dihexadecanoyl, n-C16:0) → Phosphatidylglycerol (dihexadecanoyl, n-C16:0) + Phosphate  (periplasm)
   Genes: WP_012765314.1 or WP_015854573.1

195. Phosphatidylglycerol phosphate phosphatase (periplasm, n-C16:1), EC 3.1.3.27
   H2O + Phosphatidylglycerophosphate (dihexadec-9-enoyl, n-C16:1) → Phosphatidylglycerol (dihexadec-9-enoyl, n-C16:1) + Phosphate  (periplasm)
   Genes: WP_012765314.1 or WP_015854573.1

196. Phosphatidylglycerol phosphate phosphatase (periplasm, n-C18:0), EC 3.1.3.27
   H2O + Phosphatidylglycerophosphate (dioctadecanoyl, n-C18:0) → Phosphatidylglycerol (dioctadecanoyl, n-C18:0) + Phosphate  (periplasm)
   Genes: WP_012765314.1 or WP_015854573.1

197. Phosphatidylglycerol phosphate phosphatase (periplasm, n-C18:1), EC 3.1.3.27
   H2O + Phosphatidylglycerophosphate (dioctadec-11-enoyl, n-C18:1) → Phosphatidylglycerol (dioctadec-11-enoyl, n-C18:1) + Phosphate  (periplasm)
   Genes: WP_012765314.1 or WP_015854573.1

198. Phospholipase A1 (phosphatidylethanolamine, n-C12:0) (periplasm)
   H2O + Phosphatidylethanolamine (didodecanoyl, n-C12:0) → 2-Acyl-sn-glycero-3-phosphoethanolamine (n-C12:0) + Dodecanoate (n-C12:0) + H+  (periplasm)
   Genes: WP_012763881.1

199. Phospholipase A1 (phosphatidylethanolamine, n-C14:0) (periplasm)
   H2O + Phosphatidylethanolamine (ditetradecanoyl, n-C14:0) → 2-Acyl-sn-glycero-3-phosphoethanolamine (n-C14:0) + H+ + Tetradecanoate (n-C14:0)  (periplasm)
   Genes: WP_012763881.1

200. Phospholipase A1 (phosphatidylethanolamine, n-C14:1) (periplasm)
   H2O + Phosphatidylethanolamine (ditetradec-7-enoyl, n-C14:1) → 2-Acyl-sn-glycero-3-phosphoethanolamine (n-C14:1) + H+ + Tetradecenoate (n-C14:1)  (periplasm)
   Genes: WP_012763881.1

201. Phospholipase A1 (phosphatidylethanolamine, n-C16:0) (periplasm), EC 3.1.1.32
   H2O + Phosphatidylethanolamine (dihexadecanoyl, n-C16:0) → 2-Acyl-sn-glycero-3-phosphoethanolamine (n-C16:0) + H+ + Hexadecanoate (n-C16:0)  (periplasm)
   Genes: WP_012763881.1

202. Phospholipase A1 (phosphatidylethanolamine, n-C16:1) (periplasm)
   H2O + Phosphatidylethanolamine (dihexadec-9enoyl, n-C16:1) → 2-Acyl-sn-glycero-3-phosphoethanolamine (n-C16:1) + H+ + Hexadecenoate (n-C16:1)  (periplasm)
   Genes: WP_012763881.1

203. Phospholipase A1 (phosphatidylethanolamine, n-C18:0) (periplasm), EC 3.1.1.32
   H2O + Phosphatidylethanolamine (dioctadecanoyl, n-C18:0) → 2-Acyl-sn-glycero-3-phosphoethanolamine (n-C18:0) + H+ + Octadecanoate (n-C18:0)  (periplasm)
   Genes: WP_012763881.1

204. Phospholipase A1 (phosphatidylethanolamine, n-C18:1) (periplasm)
   H2O + Phosphatidylethanolamine (dioctadec-11-enoyl, n-C18:1) → 2-Acyl-sn-glycero-3-phosphoethanolamine (n-C18:1) + H+ + Octadecenoate (n-C18:1)  (periplasm)
   Genes: WP_012763881.1

205. Phospholipase A2 (phosphatidylethanolamine, n-C12:0) (periplasm)
   H2O + Phosphatidylethanolamine (didodecanoyl, n-C12:0) → 1-Acyl-sn-glycero-3-phosphoethanolamine (n-C12:0) + Dodecanoate (n-C12:0) + H+  (periplasm)
   Genes: WP_012763881.1

206. Lysophospholipase L1 (2-acylglycerophosphoethanolamine, n-C12:0) (periplasm)
   1-Acyl-sn-glycero-3-phosphoethanolamine (n-C12:0) + H2O → Dodecanoate (n-C12:0) + Sn-Glycero-3-phosphoethanolamine + H+  (periplasm)
   Genes: WP_012764676.1

207. Phospholipase A2 (phosphatidylethanolamine, n-C14:0) (periplasm)
   H2O + Phosphatidylethanolamine (ditetradecanoyl, n-C14:0) → 1-Acyl-sn-glycero-3-phosphoethanolamine (n-C14:0) + H+ + Tetradecanoate (n-C14:0)  (periplasm)
   Genes: WP_012763881.1

208. Lysophospholipase L1 (2-acylglycerophosphoethanolamine, n-C14:0) (periplasm)
   1-Acyl-sn-glycero-3-phosphoethanolamine (n-C14:0) + H2O → Sn-Glycero-3-phosphoethanolamine + H+ + Tetradecanoate (n-C14:0)  (periplasm)
   Genes: WP_012764676.1

209. Phospholipase A2 (phosphatidylethanolamine, n-C14:1) (periplasm)
   H2O + Phosphatidylethanolamine (ditetradec-7-enoyl, n-C14:1) → 1-Acyl-sn-glycero-3-phosphoethanolamine (n-C14:1) + H+ + Tetradecenoate (n-C14:1)  (periplasm)
   Genes: WP_012763881.1

210. Lysophospholipase L1 (2-acylglycerophosphoethanolamine, n-C14:1) (periplasm)
   1-Acyl-sn-glycero-3-phosphoethanolamine (n-C14:1) + H2O → Sn-Glycero-3-phosphoethanolamine + H+ + Tetradecenoate (n-C14:1)  (periplasm)
   Genes: WP_012764676.1

211. Phospholipase A2 (phosphatidylethanolamine, n-C16:0) (periplasm)
   H2O + Phosphatidylethanolamine (dihexadecanoyl, n-C16:0) → 1-Acyl-sn-glycero-3-phosphoethanolamine (n-C16:0) + H+ + Hexadecanoate (n-C16:0)  (periplasm)
   Genes: WP_012763881.1

212. Lysophospholipase L1 (2-acylglycerophosphoethanolamine, n-C16:0) (periplasm)
   1-Acyl-sn-glycero-3-phosphoethanolamine (n-C16:0) + H2O → Sn-Glycero-3-phosphoethanolamine + H+ + Hexadecanoate (n-C16:0)  (periplasm)
   Genes: WP_012764676.1

213. Phospholipase A2 (phosphatidylethanolamine, n-C16:1) (periplasm)
   H2O + Phosphatidylethanolamine (dihexadec-9enoyl, n-C16:1) → 1-Acyl-sn-glycero-3-phosphoethanolamine (n-C16:1) + H+ + Hexadecenoate (n-C16:1)  (periplasm)
   Genes: WP_012763881.1

214. Lysophospholipase L1 (2-acylglycerophosphoethanolamine, n-C16:1) (periplasm)
   1-Acyl-sn-glycero-3-phosphoethanolamine (n-C16:1) + H2O → Sn-Glycero-3-phosphoethanolamine + H+ + Hexadecenoate (n-C16:1)  (periplasm)
   Genes: WP_012764676.1

215. Phospholipase A2 (phosphatidylethanolamine, n-C18:0) (periplasm)
   H2O + Phosphatidylethanolamine (dioctadecanoyl, n-C18:0) → 1-Acyl-sn-glycero-3-phosphoethanolamine (n-C18:0) + H+ + Octadecanoate (n-C18:0)  (periplasm)
   Genes: WP_012763881.1

216. Lysophospholipase L1 (2-acylglycerophosphoethanolamine, n-C18:0) (periplasm)
   1-Acyl-sn-glycero-3-phosphoethanolamine (n-C18:0) + H2O → Sn-Glycero-3-phosphoethanolamine + H+ + Octadecanoate (n-C18:0)  (periplasm)
   Genes: WP_012764676.1

217. Phospholipase A2 (phosphatidylethanolamine, n-C18:1) (periplasm)
   H2O + Phosphatidylethanolamine (dioctadec-11-enoyl, n-C18:1) → 1-Acyl-sn-glycero-3-phosphoethanolamine (n-C18:1) + H+ + Octadecenoate (n-C18:1)  (periplasm)
   Genes: WP_012763881.1

218. Lysophospholipase L1 (2-acylglycerophosphoethanolamine, n-C18:1) (periplasm)
   1-Acyl-sn-glycero-3-phosphoethanolamine (n-C18:1) + H2O → Sn-Glycero-3-phosphoethanolamine + H+ + Octadecenoate (n-C18:1)  (periplasm)
   Genes: WP_012764676.1

Subsystem: Glycerophospholipid metabolism